MapMan bin: Carbohydrate metabolism > starch metabolism > biosynthesis > ADP-glucose pyrophosphorylase complex > large subunit APL
Species: Glycine max
Database: MapMan bin assignment (MapMan store resource 533)
Identifier: 3.2.2.3.1
Parent bin: Carbohydrate metabolism > starch metabolism > biosynthesis > ADP-glucose pyrophosphorylase complex

Genes assigned to this bin (12):
LOC100786313, LOC100789920, LOC100790220, LOC100792088, LOC100793757, LOC100796717, LOC100798736, LOC100805739, LOC100808791, LOC100810451, LOC100814910, LOC100818512
